Protein biosynthesis > mRNA quality control > NMD Nonsense-Mediated Decay > eRF1-eRF3 aberrant mRNA detection complex > component eRF1
Aegilops tauschii, MapMan bin assignment (PLAZA 5.0)

Identifier: 17.3.2.1.1
Parent bin: Protein biosynthesis > mRNA quality control > NMD Nonsense-Mediated Decay > eRF1-eRF3 aberrant mRNA detection complex

Genes assigned to this bin (4):
AET3Gv21086600 AET1Gv20581000 AET3Gv21086700 AET4Gv20075500
